Pathway: Ubiquitin mediated proteolysis - Haliotis rufescens (red abalone)
KEGG pathway hrf04120
Organism: Haliotis rufescens (red abalone) (Eukaryotes > Animals > other Protostomes > Mollusks)
The steps and any description are KEGG's general ones. This genome's genes are matched to them by orthology.
Class: Genetic Information Processing > Folding, sorting and degradation

## Genes
124147080: ubiquitin-conjugating enzyme E2 R2-like [K02207; EC 2.3.2.23]
124117181: ubiquitin-large subunit ribosomal protein L40e [K02927]
124118611: ubiquitin-40S ribosomal protein S27a [K02977]
124143157: S-phase kinase-associated protein 1 [K03094]
124110829: TNF receptor-associated factor 6-like isoform X1 [K03175; EC 2.3.2.27]
124115067: TNF receptor-associated factor 6-like isoform X1 [K03175; EC 2.3.2.27]
124133837: ubiquitin-like modifier-activating enzyme 1 isoform X1 [K03178; EC 6.2.1.45]
124135855: cullin 1 [K03347]
124144203: anaphase-promoting complex subunit 1-like [K03348]
124144822: anaphase-promoting complex subunit 2-like [K03349]
124129915: cell division cycle protein 27 homolog [K03350]
124142069: anaphase-promoting complex subunit 4-like [K03351]
124119939: anaphase-promoting complex subunit 5-like isoform X1 [K03352]
124120542: cell division cycle protein 16 homolog [K03353]
124117351: anaphase-promoting complex subunit 7-like [K03354]
124138052: cell division cycle protein 23 homolog [K03355]
124141895: anaphase-promoting complex subunit 10-like [K03357]
124121065: anaphase-promoting complex subunit 11 [K03358]
124147224: F-box\/WD repeat-containing protein 1A-like isoform X1 [K03362]
124115601: cell division cycle 20.4, cofactor of APC complex-like [K03363]
124122524: cell division cycle protein 20 homolog [K03363]
124125422: cell division cycle protein 20 homolog [K03363]
124112784: cell division cycle 20-like protein 1, cofactor of APC complex [K03364]
124143675: RING-box protein 1 [K03868; EC 2.3.2.32]
124139536: cullin 3 [K03869]
124112078: cullin 2 [K03870]
124112773: elongin-C [K03872]
124147157: elongin-B [K03873]
124118386: S-phase kinase-associated protein 2-like [K03875]
124136239: mitogen-activated protein kinase kinase kinase 1-like isoform X1 [K04416; EC 2.7.11.25]
124143159: E3 ubiquitin-protein ligase SIAH1-like isoform X1 [K04506; EC 2.3.2.27]
124133356: ubiquitin-conjugating enzyme E2 L3-like [K04552; EC 2.3.2.23]
124111205: ubiquitin-conjugating enzyme E2 J2-like [K04554; EC 2.3.2.23]
124132176: ubiquitin-conjugating enzyme E2 G2 isoform X1 [K04555; EC 2.3.2.23]
124140371: E3 ubiquitin-protein ligase parkin-like isoform X1 [K04556; EC 2.3.2.31]
124146979: ubiquitin-conjugating enzyme E2 K-like [K04649; EC 2.3.2.23]
124153097: E3 ubiquitin-protein ligase SMURF2-like isoform X1 [K04678; EC 2.3.2.26]
124116549: E3 ubiquitin-protein ligase CBL-B-like isoform X1 [K04707; EC 2.3.2.27]
124110479: uncharacterized protein LOC124110479 [K04725; EC 2.3.2.27]
124138656: E3 ubiquitin-protein ligase XIAP-like [K04725; EC 2.3.2.27]
124145217: uncharacterized protein LOC124145217 isoform X1 [K04725; EC 2.3.2.27]
124145218: baculoviral IAP repeat-containing protein 3-like isoform X2 [K04725; EC 2.3.2.27]
124145219: uncharacterized protein LOC124145219 [K04725; EC 2.3.2.27]
124145222: baculoviral IAP repeat-containing protein 2-like [K04725; EC 2.3.2.27]
124113023: E3 ubiquitin-protein ligase Su(dx)-like [K05633; EC 2.3.2.26]
124137585: ubiquitin-conjugating enzyme E2 C-like [K06688; EC 2.3.2.23]
124129572: ubiquitin-conjugating enzyme E2-17 kDa-like isoform X1 [K06689; EC 2.3.2.23]
124131316: ubiquitin-conjugating enzyme E2 11-like [K06689; EC 2.3.2.23]
124137230: ubiquitin-conjugating enzyme E2 D4-like [K06689; EC 2.3.2.23]
124151236: ubiquitin-conjugating enzyme E2-17 kDa-like [K06689; EC 2.3.2.23]
124151237: ubiquitin-conjugating enzyme E2-17 kDa isoform X1 [K06689; EC 2.3.2.23]
124151238: ubiquitin-conjugating enzyme E2-17 kDa-like [K06689; EC 2.3.2.23]
124141224: Rho-related BTB domain-containing protein 1/2 [K07868]
124134394: polyubiquitin-C [K08770]
124150870: E3 ubiquitin-protein ligase CHIP-like [K09561; EC 2.3.2.27]
124141972: F-box protein 2 [K10099]
124117747: DNA damage-binding protein 2 [K10140]
124141803: E3 ubiquitin-protein ligase COP1-like isoform X1 [K10143; EC 2.3.2.27]
124141968: RING finger and CHY zinc finger domain-containing protein 1-like isoform X1 [K10144; EC 2.3.2.27]
124111580: F-box/WD repeat-containing protein 7-like [K10260]
124119128: F-box/WD repeat-containing protein 7-like [K10260]
124120205: F-box/WD repeat-containing protein 7-like [K10260]
124127363: F-box protein MET30-like [K10260]
124139839: F-box/WD repeat-containing protein 7-like [K10260]
124151869: F-box and WD-40 domain protein 8 [K10264]
124142901: F-box protein 4 [K10291]
124116720: kelch-like protein 19 [K10456]
124142883: DNA excision repair protein ERCC-8 [K10570]
124147107: de-etiolated-1 [K10571]
124149620: ubiquitin-conjugating enzyme E2-17 kDa isoform X1 [K10573; EC 2.3.2.23]
124151014: ubiquitin-conjugating enzyme E2 G1-like [K10575; EC 2.3.2.23]
124133056: ubiquitin-conjugating enzyme E2 H [K10576; EC 2.3.2.23]
124151220: ubiquitin-conjugating enzyme E2 I [K10577]
124116890: ubiquitin-conjugating enzyme E2 J1-like [K10578; EC 2.3.2.23]
124129208: uncharacterized protein LOC124129208 [K10579; EC 2.3.2.34]
124138183: NEDD8-conjugating enzyme Ubc12 [K10579; EC 2.3.2.34]
124136283: ubiquitin-conjugating enzyme E2 N-like [K10580; EC 2.3.2.23]
124150866: (E3-independent) E2 ubiquitin-conjugating enzyme-like [K10581; EC 2.3.2.24]
124131531: ubiquitin-conjugating enzyme E2 Q2-like isoform X1 [K10582; EC 2.3.2.23]
124133908: ubiquitin-conjugating enzyme E2 Q2-like [K10582; EC 2.3.2.23]
124132384: ubiquitin-conjugating enzyme E2 S-like [K10583; EC 2.3.2.23]
124117947: ubiquitin-conjugating enzyme E2 U-like [K10584; EC 2.3.2.23]
124112204: ubiquitin-conjugating enzyme E2 Z-like [K10585; EC 2.3.2.23]
124145737: baculoviral IAP repeat-containing protein 6-like isoform X1 [K10586; EC 2.3.2.23]
124117071: ubiquitin-protein ligase E3A-like [K10587; EC 2.3.2.26]
124141707: ubiquitin-protein ligase E3B-like [K10588; EC 2.3.2.26]
124116726: ubiquitin-protein ligase E3C-like [K10589; EC 2.3.2.26]
124139539: E3 ubiquitin-protein ligase TRIP12-like isoform X1 [K10590; EC 2.3.2.26]
124118918: E3 ubiquitin-protein ligase NEDD4-like isoform X1 [K10591; EC 2.3.2.26]
124146150: E3 ubiquitin-protein ligase HUWE1-like isoform X1 [K10592; EC 2.3.2.26]
124135679: E3 ubiquitin-protein ligase UBR5-like isoform X1 [K10593; EC 2.3.2.26]
124136901: probable E3 ubiquitin-protein ligase HERC1 [K10594; EC 2.3.2.26]
124122194: E3 ubiquitin-protein ligase HERC2-like isoform X1 [K10595; EC 2.3.2.26]
124146372: ubiquitin conjugation factor E4 A-like [K10596; EC 2.3.2.27]
124110772: ubiquitin conjugation factor E4 B-like [K10597; EC 2.3.2.27]
124111350: RING-type E3 ubiquitin-protein ligase PPIL2-like [K10598; EC 5.2.1.8]
124133407: pre-mRNA-processing factor 19-like [K10599; EC 2.3.2.27]
124143391: U-box domain-containing protein 5 [K10600; EC 2.3.2.27]
124131792: E3 ubiquitin-protein ligase synoviolin A-like [K10601; EC 2.3.2.27]
124116660: serine-rich adhesin for platelets-like [K10605; EC 2.3.2.27]
124149743: E3 ubiquitin-protein ligase FANCL-like [K10606; EC 2.3.2.27]
124111461: E3 ubiquitin-protein ligase TRIM37-like isoform X1 [K10608; EC 2.3.2.27]
124145968: cullin-4A-like [K10609]
124143974: DNA damage-binding protein 1 [K10610]
124144708: RING-box protein 2 [K10611]
124133520: cullin 5 [K10612]
124153089: probable E3 ubiquitin-protein ligase HERC4 isoform X1 [K10615; EC 2.3.2.26]
124145323: SUMO-activating enzyme subunit 1-like [K10684; EC 6.2.1.45]
124138907: SUMO-activating enzyme subunit 2-like [K10685; EC 6.2.1.45]
124151800: NEDD8-activating enzyme E1 catalytic subunit-like [K10686; EC 6.2.1.64]
124124387: NEDD8-conjugating enzyme UBE2F-like [K10687; EC 2.3.2.34]
124133280: ubiquitin-conjugating enzyme E2 W-like [K10688; EC 2.3.2.23, 2.3.2.25]
124135733: ubiquitin-like modifier-activating enzyme 6 [K10699; EC 6.2.1.45]
124121017: anaphase-promoting complex subunit 13-like [K12456]
124117366: baculoviral IAP repeat-containing protein 2-like [K16060]
124117382: baculoviral IAP repeat-containing protein 3-like [K16060]
124120658: baculoviral IAP repeat-containing protein 7-like isoform X1 [K16060]
124127588: E3 ubiquitin-protein ligase XIAP-like isoform X1 [K16060]
124127954: baculoviral IAP repeat-containing protein 3-like isoform X1 [K16060]
124132666: E3 ubiquitin-protein ligase XIAP-like isoform X1 [K16060]
124134107: baculoviral IAP repeat-containing protein 7-like isoform X1 [K16060]
124134145: baculoviral IAP repeat-containing protein 2-like [K16060]
124145213: baculoviral IAP repeat-containing protein 3-like [K16060]
124145215: uncharacterized protein LOC124145215 [K16060]
124145216: baculoviral IAP repeat-containing protein 3-like isoform X2 [K16060]
124145220: uncharacterized protein LOC124145220 [K16060]
124148319: baculoviral IAP repeat-containing protein 2-like [K16060]
124110775: baculoviral IAP repeat-containing protein 3-like [K16061]
124117661: baculoviral IAP repeat-containing protein 3-like isoform X1 [K16061]
124122398: E3 ubiquitin-protein ligase XIAP-like [K16061]
124125261: E3 ubiquitin-protein ligase XIAP-like [K16061]
124134108: putative inhibitor of apoptosis isoform X1 [K16061]
124134142: putative inhibitor of apoptosis [K16061]
124134144: baculoviral IAP repeat-containing protein 7-B-like [K16061]
124138909: uncharacterized protein LOC124138909 [K16061]
124142035: baculoviral IAP repeat-containing protein 7-B-like isoform X1 [K16061]
124145177: baculoviral IAP repeat-containing protein 7-like [K16061]
124145193: baculoviral IAP repeat-containing protein 7-like [K16061]
124145221: baculoviral IAP repeat-containing protein 7-B-like isoform X1 [K16061]
124145225: putative inhibitor of apoptosis [K16061]
124147217: baculoviral IAP repeat-containing protein 2-like [K16061]
124147946: inhibitor of apoptosis protein-like [K16061]
124150092: putative inhibitor of apoptosis [K16061]
124150617: baculoviral IAP repeat-containing protein 7-B-like [K16061]
124150941: baculoviral IAP repeat-containing protein 2-like [K16061]
124150942: inhibitor of apoptosis protein-like [K16061]
124134167: E3 SUMO-protein ligase PIAS2 [K16063; EC 2.3.2.-]
124149215: ubiquitin-conjugating enzyme E2-24 kDa-like [K20217; EC 2.3.2.23]
124144158: anaphase-promoting complex subunit 15-like [K25228]
